Glycosylphosphatidylinositol-anchor biosynthesis in Komagataella phaffii CBS 7435

Class: Glycolipid biosynthesis. Proteins placed by automatic annotation (unreviewed entries).

Other members. Genes: GPI12 (PP7435_Chr1-0343, F2QNR9), GPI13 (PP7435_Chr1-1169, F2QPH0), GPI10 (PP7435_Chr2-0036, F2QQQ7), MCD4 (PP7435_Chr2-0082, F2QQV1), SPT14 (PP7435_Chr2-0998, F2QTF0), GPI17 (PP7435_Chr3-0733, F2QWB0), GPI2 (PP7435_Chr3-0756, F2QWD2), GWT1 (PP7435_Chr3-0846, F2QWM0), GPI11 (PP7435_Chr4-0317, F2QYL0), PBN1 (PP7435_Chr4-0517, F2QZ53), GPI8 (PP7435_Chr4-0741, F2QZR8), GPI18 (PP7435_Chr1-1554, A0A1G4KPK8), GAB1 (PP7435_Chr2-1869, A0A1G4KPS7), GPI14 (PP7435_Chr3-0828, A0A1G4KQG3), LAS21 (PP7435_Chr4-0036, A0A1G4KQP3)
